Target: Triqk
Organism: Rattus norvegicus (translated from human by orthology)
Evidence: text mining, prediction, high-throughput screens or automatic expansion of pathway diagrams; not curated as such by hand
Identifier: Q5EB66
Protein name: Triple QxxK/R motif-containing protein

Text-mined or predicted regulation:
- Transcription factors without a cited paper, each regulates transcription of Triqk: A0A8I5ZMQ8, A6IHU9, E2f4, Esr1, Ets1, Fos, Gata3, Hnf4a, Mitf, Prdm14, Tal1, Tfap2c, Tp53 [PAZAR, DoRothEA confidence D]; Gata2 [JASPAR, PAZAR, DoRothEA confidence C]; Nfya, Nfyb [ReMap, DoRothEA confidence D]